Organism: Erigeron canadensis
Source: MapMan bin assignment (PLAZA 5.0)

Genes assigned to this bin (1):
- ECA232G2769

MapMan bin: Protein homeostasis > ubiquitin-proteasome system > 26S proteasome > 20S core particle > alpha-type components > component alpha type-6
Identifier: 19.2.5.1.1.6
Parent bin: Protein homeostasis > ubiquitin-proteasome system > 26S proteasome > 20S core particle > alpha-type components
